Putrescine degradation in Anser cygnoides

Class: Amine and polyamine degradation. Proteins placed by automatic annotation (unreviewed entries).

Sub-pathway: N-acetylputrescine from putrescine
Step 1 of 1: diamine N-acetyltransferase (EC 2.3.1.57). Genes: A0A288HAA6
  an alkane-alpha,omega-diamine + acetyl-CoA = an N-acetylalkane-alpha,omega-diamine + CoA + H(+) [RHEA:11116]
  spermidine + acetyl-CoA = N(1)-acetylspermidine + CoA + H(+) [RHEA:28150]
  spermine + acetyl-CoA = N(1)-acetylspermine + CoA + H(+) [RHEA:33099]

Not placed at a step:
Other members. Genes: SAT1 (A0A8B9IK91)
